Butanoate metabolism in Sutterella faecalis
Subsystem of 2584944.3 (emmamglass/ProbioticsAndWomensHealth), a genome-scale metabolic model of Sutterella faecalis. It holds 3 reactions and 3 genes.
The model file names no subsystems; reactions are grouped by the subsystem or pathway that their identifiers have in BiGG, VMH, KEGG or MetaCyc, so a group may be only a fragment of its pathway.
The model names genes by KEGG entries, such as sutk:FG381_00145. These are probably homologs, not this organism's own genes.

- Acetate + Butyryl-CoA ⇌ Butyrate + Acetyl-CoA in the cytosol. Butanoyl-CoA:acetate CoA-transferase (EC 2.8.3.8), encoded by sutk:FG381_00145.
- Butanal + NADH + H+ ⇌ n-Butanol + NAD in the cytosol. rxn02527 (EC 1.1.1.-), encoded by sutk:FG381_01715 or cpas:Clopa_2874.
- NADPH + H+ + Butanal ⇌ NADP + n-Butanol in the cytosol. ENZRXN-201-RXN (EC 1.1.1.-), encoded by sutk:FG381_01715 or cpas:Clopa_2874.

Genes: sutk:FG381_00145, sutk:FG381_01715, cpas:Clopa_2874